# Fatty Acid Biosynthesis (SMP0437835)

Organism: Parabacteroides sp. D13
Category: Metabolite Pathway / Metabolic
Propagated by homology from SMP0000919

## Reactions among these elements
1. 3-Oxoacyl-[acyl-carrier protein] + Hydrogen Ion + NADPH => NADP + (3R)-3-Hydroxyacyl-[acyl-carrier protein] ; catalyst: 3-oxoacyl-[acyl-carrier-protein] reductase
2. 3-Oxoacyl-[acyl-carrier protein] + NADPH + Hydrogen Ion => (3R)-3-Hydroxyacyl-[acyl-carrier protein]  + NADPH; catalyst: 3-oxoacyl-[acyl-carrier-protein] reductase
3. 3-oxo-cis-Δ5-dodecenoyl-[acp]  + Hydrogen Ion + NADPH => NADP + a (3R)-hydroxy cis Δ5-dodecenoyl-[acp]; catalyst: 3-oxoacyl-[acyl-carrier-protein] reductase

## Proteins
Biotin carboxylase; Malonyl CoA-acyl carrier protein transacylase; Enoyl-[acyl-carrier-protein] reductase [NADH]; 3-oxoacyl-[acyl-carrier-protein] synthase 2; 3-oxoacyl-[acyl-carrier-protein] reductase; Pyruvate dehydrogenase

## Genes in the diagram
HMPREF0619_01415, accC, HMPREF0619_03660, fabD, fabH, fabZ, HMPREF0619_00574, fabF, fabG

## Compounds and other labels in the diagram
(3R)-3-Hydroxyacyl-[acyl-carrier protein] ; 2,3,4-saturated fatty acyl-[acp] ; 3-oxo-cis-Δ5-dodecenoyl-[acp] ; 3-Oxoacyl-[acyl-carrier protein]; a (3R)-hydroxy cis Δ5-dodecenoyl-[acp]; acetoacetyl-[acp]; Acetyl-CoA; Adenosine diphosphate; Adenosine triphosphate; a holo-[acyl-carrier protein]; a malonyl-[acp]; an (R)-3-hydroxydecanoyl-[acp] ; an acetyl-[acp]; a trans-Δ2-decenoyl-[acp] ; Carbon dioxide; cis-Δ3-decenoyl-ACP; cis-Δ5-dodecenoyl-[acp] ; Coenzyme A; Fatty acid; Hydrogen carbonate; Hydrogen Ion; Malonyl-CoA; Methylmalonyl-CoA; NAD; NADH; NAD  H+; NADP; NADPH; Phosphate; Protein; trans-2-enoyl-[acyl-carrier protein]; trans-Δ3-cis-Δ5-dodecenoyl-[acp]; Water

## Summary
The fatty acid biosynthesis starts from acetyl-CoA reacting either with a holo-[acp] through a 3-oxoacyl-[acp] synthase 3 resulting in an acetyl-[acp] or react with hydrogen carbonate through an ATP driven acetyl-CoA carboxylase resulting in a malonyl-CoA. Malonyl-CoA reacts with a holo-acp] through a malonyl-CoA-ACP transacylase resulting in a malonyl-[acp]. This compound can react with a KASI protein resulting in an acetyl-[acp]. A malonyl-[acp] can also react with an acetyl-[acp] through KASI and KASII or with acetyl-CoA through a beta-ketoacyl-ACP synthase to produce an acetoacetyl-[acp]. An acetoacetyl-[acp] is also known as a 3-oxoacyl-[acp]. A 3-oxoacyl-[acp] is reduced through a NDPH mediated 3-oxoacyl-[acp] reductase resulting in a (3R)-3-hydroxyacyl-[acp] (R3 hydroxydecanoyl-[acp]) which can either join the fatty acid metabolism, be dehydrated by an 3R-hydroxymyristoyl-[acp] dehydratase to produce a trans-2-enoyl-[acp] or be dehydrated by a hydroxydecanoyl-[acp] to produce a trans-delta2 decenoyl-[acp]. Trans-2-enoyl-[acp] is reduced by a NADH driven enoyl-[acp] reductase resulting in a 2,3,4-saturated fatty acyl-[acp]. This product then reacts with malonyl-[acp] through KASI and KASII resulting in a holo-acyl carrier protein and a 3- oxoacyl-[acp]. Trans-delta2 decenoyl-[acp] reacts with a 3-hydroxydecanoyl-[acp] dehydrase producing a cis-delta 3-decenoyl-ACP. This product then reacts with KASI to produce a 3-oxo-cis-delta5-dodecenoyl-[acp], which in turn is reduced by a NADPH driven 3-oxoacyl-[acp] resulting in a 3R-hydroxy cis delta5-dodecenoyl-acp. This product is dehydrated by a (3R)-hydroxymyristoyl-[acp] dehydratase resulting in a trans-delta 3- cis-delta 5-dodecenoyl-[acp] which in turn is reduced by a NADH driven enoyl-[acp] reductase resulting in a cis-delta5-dodecenoyl-acp which becomes a metabolite of fatty acid metabolism